# Abditibacteriota bacterium IAD-21

Carbohydrate-active enzymes of this genome, by CAZy family (locus or protein name [GenBank protein]).
Taxonomy ID: 2783868
Lineage: cellular organisms; Bacteria; Pseudomonadati; Abditibacteriota; unclassified Abditibacteriota
Glycoside Hydrolases (GH) in 284 proteins; GlycosylTransferases (GT) in 89 proteins; Polysaccharide Lyases (PL) in 22 proteins; Carbohydrate Esterases (CE) in 23 proteins; Carbohydrate-Binding Modules (CBM) in 71 proteins

GH1 (4): IAD21_05016 [BCM93128.1]; IAD21_05052 (LacG) [BCM93164.1]; IAD21_04814 (GghA) [BCM92930.1]; IAD21_02395 [BCM90541.1]
GH2 (23): IAD21_03055 (Cbga_1) [BCM91191.1]; IAD21_02462 (Uida_1) [BCM90608.1]; IAD21_05537 [BCM93646.1]; IAD21_02458 [BCM90604.1]; IAD21_02518 [BCM90661.1]; IAD21_00265 (fragment) [BCM88434.1]; IAD21_04065 (Lacz_4) [BCM92186.1]; IAD21_04676 (Ebga_4) [BCM92794.1]; IAD21_04525 (Lacz_7) [BCM92643.1]; IAD21_03125 (Uida_2) [BCM91259.1]; IAD21_03470 [BCM91595.1]; IAD21_04483 (Lacz_6) [BCM92601.1]; IAD21_02459 [BCM90605.1]; IAD21_05441 [BCM93550.1]; IAD21_05716 (Cbga_2) [BCM93825.1]; IAD21_05815 [BCM93920.1]; IAD21_03821 (Uida_3) [BCM91943.1]; IAD21_02457 [BCM90603.1]; IAD21_00264 (fragment) [BCM88433.1]; IAD21_05541 [BCM93650.1]; IAD21_04302 (Lacz_5) [BCM92422.1]; IAD21_03881 (Lacz_3) [BCM92002.1]; IAD21_01571 [BCM89724.1]
GH2+CBM32 (6): IAD21_03935 (Ebga_3) [BCM92056.1]; IAD21_01767 (Ebga_2) [BCM89917.1]; IAD21_00776 (Lacz_2) [BCM88934.1]; IAD21_04396 (Csxa_2) [BCM92516.1]; IAD21_00775 (Ebga_1) [BCM88933.1]; IAD21_04678 (Csxa_4) [BCM92796.1]
GH2+CBM32+GH130 (1): IAD21_03914 (Csxa_1) [BCM92035.1]
GH2+CBM51 (1): IAD21_05424 [BCM93533.1]
GH2+CBM57 (1): IAD21_04475 (Csxa_3) [BCM92593.1]
GH3 (5): IAD21_01016 (Xyl3a_2) [BCM89172.1]; IAD21_04809 [BCM92925.1]; IAD21_04510 (Xyl3a_4) [BCM92628.1]; IAD21_03096 (Xyl3a_3) [BCM91232.1]; IAD21_05936 (NagZ) (fragment) [BCM94040.1]
GH3+CBM32 (1): IAD21_00741 (Xyl3a_1) [BCM88899.1]
GH5 (7): IAD21_01083 [BCM89238.1]; IAD21_05857 [BCM93962.1]; IAD21_01123 [BCM89278.1]; IAD21_05061 [BCM93173.1]; IAD21_04620 (EgL) [BCM92738.1]; IAD21_06358 [BCM94451.1]; IAD21_06203 [BCM94298.1]
GH10 (2): IAD21_05560 (Xyli_2) [BCM93669.1]; IAD21_03868 (Xyli_1) [BCM91989.1]
GH13 (3): IAD21_04041 (AmyB) [BCM92162.1]; IAD21_06302 (NplT) [BCM94395.1]; IAD21_01680 [BCM89832.1]
GH15 (2): IAD21_02259 [BCM90407.1]; IAD21_03073 (CgA) [BCM91209.1]
GH16 (6): IAD21_04610 (Bgla_1) [BCM92728.1]; IAD21_05829 [BCM93934.1]; IAD21_05993 (Bgla_3) [BCM94093.1]; IAD21_05884 (Bgla_2) [BCM93989.1]; IAD21_03957 [BCM92078.1]; IAD21_02532 (ExsH) [BCM90675.1]
GH18 (1): IAD21_05663 (ChiB) [BCM93772.1]
GH18+CE4+GT2 (1): IAD21_05726 (PgaC) [BCM93835.1]
GH20 (2): IAD21_05667 (Exoi_2) (fragment) [BCM93776.1]; IAD21_00857 (Exoi_1) [BCM89015.1]
GH23 (1): IAD21_01133 (MltF) [BCM89288.1]
GH26 (6): IAD21_02683 (Celh_3) [BCM90821.1]; IAD21_03243 [BCM91371.1]; IAD21_01244 (Celh_1) [BCM89398.1]; IAD21_05747 [BCM93856.1]; IAD21_01698 (Celh_2) [BCM89850.1]; IAD21_01624 [BCM89777.1]
GH27 (1): IAD21_05893 (Agaa_6) [BCM93998.1]
GH27+CBM51 (1): IAD21_05515 (Agaa_3) (fragment) [BCM93624.1]
GH28 (2): IAD21_05397 (PehX) [BCM93506.1]; IAD21_03316 [BCM91443.1]
GH29 (4): IAD21_06163 [BCM94260.1]; IAD21_04445 [BCM92563.1]; IAD21_00076 [BCM88249.1]; IAD21_01497 [BCM89650.1]
GH30 (2): IAD21_04578 [BCM92696.1]; IAD21_05159 [BCM93270.1]
GH31 (8): IAD21_00759 [BCM88917.1]; IAD21_02554 (YicI) [BCM90694.1]; IAD21_00748 [BCM88906.1]; IAD21_01180 [BCM89334.1]; IAD21_05390 [BCM93499.1]; IAD21_00477 [BCM88636.1]; IAD21_04730 [BCM92846.1]; IAD21_05562 [BCM93671.1]
GH32 (1): IAD21_00177 (Sacc_3) [BCM88346.1]
GH32+CBM38+GH32+CBM13 (1): IAD21_00176 (Sacc_2) [BCM88345.1]
GH32+CBM38+GH32+CBM6+CBM13+CBM13 (1): IAD21_00174 (Sacc_1) [BCM88343.1]
GH33 (1): IAD21_04614 (NedA) [BCM92732.1]
GH33+GH142 (1): IAD21_01796 (Hypba2_1) [BCM89945.1]
GH35 (3): IAD21_05400 [BCM93509.1]; IAD21_00860 (Bga_1) [BCM89018.1]; IAD21_06115 (Bga_2) [BCM94212.1]
GH36 (6): IAD21_06080 (Agaa_7) [BCM94177.1]; IAD21_00858 [BCM89016.1]; IAD21_02053 (Agaa_1) [BCM90202.1]; IAD21_03938 [BCM92059.1]; IAD21_04514 [BCM92632.1]; IAD21_05198 (GalA) (fragment) [BCM93307.1]
GH38 (2): IAD21_05525 (Mngb_2) [BCM93634.1]; IAD21_03741 (Mngb_1) [BCM91864.1]
GH39 (2): IAD21_03460 [BCM91585.1]; IAD21_04424 [BCM92542.1]
GH42 (2): IAD21_06367 (BglY) [BCM94460.1]; IAD21_00332 (BgaA) [BCM88499.1]
GH43 (21): IAD21_00075 (Xsa_1) [BCM88248.1]; IAD21_01258 (Xloa_1) [BCM89412.1]; IAD21_05379 [BCM93488.1]; IAD21_05845 (Abn-ts_4) [BCM93950.1]; IAD21_02065 [BCM90214.1]; IAD21_03093 [BCM91229.1]; IAD21_05399 (Abn-ts_2) [BCM93508.1]; IAD21_06290 [BCM94383.1]; IAD21_01883 (Xsa_3) [BCM90032.1]; IAD21_05582 (Xloa_2) [BCM93691.1]; IAD21_05495 [BCM93604.1]; IAD21_02671 [BCM90809.1]; IAD21_01195 [BCM89349.1]; IAD21_01362 [BCM89516.1]; IAD21_01335 (Xsa_2) [BCM89489.1]; IAD21_05904 (ArbA) [BCM94009.1]; IAD21_06228 [BCM94321.1]; IAD21_02691 (Xynd_2) [BCM90829.1]; IAD21_03058 (Xynd_3) [BCM91194.1]; IAD21_01766 [BCM89916.1]; IAD21_04015 [BCM92136.1]
GH43+CBM13 (2): IAD21_05494 (Abn-ts_3) [BCM93603.1]; IAD21_01109 (Abn-ts_1) [BCM89264.1]
GH43+CBM32 (2): IAD21_04906 [BCM93019.1]; IAD21_04579 [BCM92697.1]
GH43+CBM6 (1): IAD21_01479 (Xynd_1) [BCM89632.1]
GH43+CBM91 (5): IAD21_00123 [BCM88292.1]; IAD21_05563 [BCM93672.1]; IAD21_06270 [BCM94363.1]; IAD21_01871 [BCM90020.1]; IAD21_05423 [BCM93532.1]
GH43+GH29 (1): IAD21_05398 [BCM93507.1]
GH46 (3): IAD21_05504 (Csn_3) [BCM93613.1]; IAD21_03872 (Csn_2) [BCM91993.1]; IAD21_00930 (Csn_1) [BCM89086.1]
GH50 (3): IAD21_02681 [BCM90819.1]; IAD21_06346 [BCM94439.1]; IAD21_05653 [BCM93762.1]
GH50+CBM9 (1): IAD21_02534 [BCM90677.1]
GH51 (10): IAD21_05510 [BCM93619.1]; IAD21_04437 [BCM92555.1]; IAD21_05540 [BCM93649.1]; IAD21_03095 [BCM91231.1]; IAD21_05523 [BCM93632.1]; IAD21_05507 [BCM93616.1]; IAD21_00145 (Abf2) [BCM88314.1]; IAD21_06269 (AbfA) [BCM94362.1]; IAD21_04499 [BCM92617.1]; IAD21_06079 [BCM94176.1]
GH51+CBM2+CBM2 (1): IAD21_03463 (CeX) [BCM91588.1]
GH51+CBM66+GH51 (1): IAD21_05561 [BCM93670.1]
GH53 (2): IAD21_03693 (Ganb_1) [BCM91817.1]; IAD21_04016 (Ganb_2) [BCM92137.1]
GH63 (1): IAD21_05890 [BCM93995.1]
GH74 (1): IAD21_02555 [BCM90695.1]
GH75 (1): IAD21_01611 [BCM89764.1]
GH76 (2): IAD21_03937 [BCM92058.1]; IAD21_00120 [BCM88289.1]
GH76+CBM13 (1): IAD21_00118 [BCM88287.1]
GH77 (1): IAD21_06070 (MalQ) [BCM94167.1]
GH78 (3): IAD21_05200 [BCM93309.1]; IAD21_05421 [BCM93530.1]; IAD21_01144 [BCM89299.1]
GH81 (1): IAD21_04808 [BCM92924.1]
GH87 (1): IAD21_03369 [BCM91496.1]
GH88 (1): IAD21_02915 (UgL) [BCM91051.1]
GH89 (1): IAD21_04588 [BCM92706.1]
GH92 (5): IAD21_00794 [BCM88952.1]; IAD21_03992 [BCM92113.1]; IAD21_04391 [BCM92511.1]; IAD21_04075 [BCM92196.1]; IAD21_03949 [BCM92070.1]
GH92+CBM57 (1): IAD21_03927 [BCM92048.1]
GH95 (3): IAD21_01487 (fragment) [BCM89640.1]; IAD21_05396 [BCM93505.1]; IAD21_06081 [BCM94178.1]
GH97 (2): IAD21_05395 [BCM93504.1]; IAD21_03902 [BCM92023.1]
GH105 (2): IAD21_03916 (Yter_1) [BCM92037.1]; IAD21_03918 (Yter_2) [BCM92039.1]
GH106 (5): IAD21_05848 [BCM93953.1]; IAD21_04542 [BCM92660.1]; IAD21_06340 [BCM94433.1]; IAD21_01664 [BCM89816.1]; IAD21_05025 [BCM93137.1]
GH106+CBM67+GH106 (1): IAD21_05885 [BCM93990.1]
GH110 (1): IAD21_06323 [BCM94416.1]
GH110+CEnc (1): IAD21_01714 (Cele_2) [BCM89866.1]
GH115 (1): IAD21_06271 [BCM94364.1]
GH116 (2): IAD21_01613 [BCM89766.1]; IAD21_02399 (fragment) [BCM90545.1]
GH125 (1): IAD21_03934 [BCM92055.1]
GH127 (4): IAD21_05244 (Hypba1_5) [BCM93353.1]; IAD21_02349 (Hypba1_3) [BCM90496.1]; IAD21_06076 (Hypba1_6) [BCM94173.1]; IAD21_00367 (Hypba1_1) [BCM88534.1]
GH128 (1): IAD21_01903 [BCM90052.1]
GH128+CBM13+CBM13 (1): IAD21_04577 [BCM92695.1]
GH128+CBM6 (1): IAD21_04815 [BCM92931.1]
GH133 (1): IAD21_02817 [BCM90954.1]
GH139 (1): IAD21_00158 [BCM88327.1]
GH140 (1): IAD21_04348 [BCM92468.1]
GH141 (1): IAD21_02564 [BCM90704.1]
GH142 (2): IAD21_06321 (Hypba2_3) [BCM94414.1]; IAD21_05553 (Hypba2_2) [BCM93662.1]
GH144 (1): IAD21_01969 [BCM90118.1]
GH146 (5): IAD21_02905 [BCM91041.1]; IAD21_06237 [BCM94330.1]; IAD21_02906 (Hypba1_4) [BCM91042.1]; IAD21_01140 [BCM89295.1]; IAD21_03757 [BCM91880.1]
GH148 (2): IAD21_03640 [BCM91765.1]; IAD21_05519 [BCM93628.1]
GH151 (1): IAD21_00469 [BCM88628.1]
GH154 (1): IAD21_05648 [BCM93757.1]
GH158 (1): IAD21_04816 [BCM92932.1]
GH159 (3): IAD21_05402 [BCM93511.1]; IAD21_01652 [BCM89804.1]; IAD21_03682 [BCM91806.1]
GH171 (2): IAD21_05571 [BCM93680.1]; IAD21_01446 [BCM89599.1]
GH172 (4): IAD21_03074 [BCM91210.1]; IAD21_05994 [BCM94094.1]; IAD21_05413 [BCM93522.1]; IAD21_06208 [BCM94303.1]
GHnc (21): IAD21_03956 [BCM92077.1]; IAD21_02163 [BCM90312.1]; IAD21_01824 (Rsgi3_1) [BCM89973.1]; IAD21_06268 [BCM94361.1]; IAD21_02309 [BCM90456.1]; IAD21_03382 [BCM91507.1]; IAD21_03457 [BCM91582.1]; IAD21_06303 [BCM94396.1]; IAD21_00331 (XghA) [BCM88498.1]; IAD21_04875 (CelD) [BCM92990.1]; IAD21_05199 [BCM93308.1]; IAD21_00796 [BCM88954.1]; IAD21_00466 [BCM88625.1]; IAD21_03833 [BCM91955.1]; IAD21_00139 [BCM88308.1]; IAD21_04487 [BCM92605.1]; IAD21_00102 [BCM88275.1]; IAD21_04528 [BCM92646.1]; IAD21_02793 [BCM90930.1]; IAD21_03068 [BCM91204.1]; IAD21_02895 [BCM91031.1]
GHnc+GH43 (1): IAD21_04484 [BCM92602.1]
GT1 (1): IAD21_02044 (TylN) [BCM90193.1]
GT2 (30): IAD21_01443 (AcsaB) [BCM89596.1]; IAD21_02700 (HyaD) [BCM90838.1]; IAD21_05327 [BCM93436.1]; IAD21_05181 [BCM93290.1]; IAD21_02061 (RgtE) [BCM90210.1]; IAD21_06280 (Epsh_3) [BCM94373.1]; IAD21_02698 (KfoC) [BCM90836.1]; IAD21_03890 [BCM92011.1]; IAD21_05162 [BCM93273.1]; IAD21_00316 (Mftf_1) [BCM88483.1]; IAD21_02116 (Arnc_1) [BCM90265.1]; IAD21_06370 (Epsj_2) [BCM94463.1]; IAD21_02547 (Mftf_2) [BCM90687.1]; IAD21_03455 (Wbbl_3) [BCM91580.1]; IAD21_02618 [BCM90758.1]; IAD21_03104 (BcsA) [BCM91240.1]; IAD21_05286 (Epsh_2) [BCM93395.1]; IAD21_01284 [BCM89438.1]; IAD21_00051 (Epsh_1) [BCM88224.1]; IAD21_04973 (Arnc_2) [BCM93085.1]; IAD21_03887 [BCM92008.1]; IAD21_02334 (Wbbl_1) [BCM90481.1]; IAD21_02763 (Wbbl_2) [BCM90900.1]; IAD21_05282 [BCM93391.1]; IAD21_00054 (Wfgd_1) [BCM88227.1]; IAD21_05595 (Wbbl_4) [BCM93704.1]; IAD21_06282 (Epsj_1) [BCM94375.1]; IAD21_01432 [BCM89585.1]; IAD21_02980 [BCM91116.1]; IAD21_01875 (EpsE) [BCM90024.1]
GT4 (32): IAD21_02761 (Glgm_2) [BCM90898.1]; IAD21_01087 (Cotsa_1) [BCM89242.1]; IAD21_05048 (Tuah_3) [BCM93160.1]; IAD21_06374 (Pimb_3) [BCM94467.1]; IAD21_04605 [BCM92723.1]; IAD21_02598 (Msha_4) [BCM90738.1]; IAD21_02599 (TuaC) [BCM90739.1]; IAD21_06189 [BCM94286.1]; IAD21_02788 (Pimb_2) [BCM90925.1]; IAD21_04990 (Msha_7) [BCM93102.1]; IAD21_03247 (Msha_6) [BCM91375.1]; IAD21_02042 (Kane_1) [BCM90191.1]; IAD21_00394 [BCM88561.1]; IAD21_00407 (Bsha_2) [BCM88574.1]; IAD21_05289 (Epsd_2) [BCM93398.1]; IAD21_04118 (Bsha_3) [BCM92239.1]; IAD21_00397 (Pimb_1) [BCM88564.1]; IAD21_06281 [BCM94374.1]; IAD21_04606 [BCM92724.1]; IAD21_05328 (Msha_9) [BCM93437.1]; IAD21_02777 (Cotsa_2) [BCM90914.1]; IAD21_05329 [BCM93438.1]; IAD21_00406 (Bsha_1) [BCM88573.1]; IAD21_06371 (Kane_2) [BCM94464.1]; IAD21_00047 (Msha_1) [BCM88220.1]; IAD21_02760 (Glgm_1) [BCM90897.1]; IAD21_02767 (PimA) [BCM90904.1]; IAD21_05332 (RfaG) [BCM93441.1]; IAD21_03865 (Tuah_2) [BCM91986.1]; IAD21_00396 (Gumh_1) [BCM88563.1]; IAD21_01516 [BCM89669.1]; IAD21_00401 (Msha_2) [BCM88568.1]
GT5 (1): IAD21_01683 (GlgA) [BCM89835.1]
GT10 (1): IAD21_00318 (FucT) (fragment) [BCM88485.1]
GT19 (1): IAD21_05939 (LpxB) [BCM94043.1]
GT25 (1): IAD21_00312 [BCM88479.1]
GT26 (1): IAD21_01926 (TagA) [BCM90075.1]
GT28 (1): IAD21_03970 (MurG) [BCM92091.1]
GT30 (1): IAD21_05931 (WaaA) [BCM94035.1]
GT32 (2): IAD21_00703 (fragment) [BCM88861.1]; IAD21_00542 (fragment) [BCM88700.1]
GT35 (1): IAD21_03132 (GlgP) (fragment) [BCM91266.1]
GT51 (1): IAD21_01843 (PbpG) [BCM89992.1]
GT62 (1): IAD21_04604 (fragment) [BCM92722.1]
GT84+GH189+GH94 (1): IAD21_04238 (NdvB) [BCM92359.1]
GT119 (2): IAD21_02634 (FtsW) [BCM90773.1]; IAD21_02197 (MrdB) [BCM90346.1]
GT121 (2): IAD21_00413 [BCM88580.1]; IAD21_06195 [BCM94291.1]
GTnc (8): IAD21_02765 (Tuah_1) [BCM90902.1]; IAD21_06251 [BCM94344.1]; IAD21_01811 (Msha_3) [BCM89960.1]; IAD21_02142 [BCM90291.1]; IAD21_05178 [BCM93287.1]; IAD21_02775 [BCM90912.1]; IAD21_00399 [BCM88566.1]; IAD21_05330 (Tuah_4) [BCM93439.1]
PL1 (1): IAD21_04456 [BCM92574.1]
PL4 (1): IAD21_05538 (RhiE) [BCM93647.1]
PL4+CBM13 (1): IAD21_04564 [BCM92682.1]
PL8 (2): IAD21_04889 (CslA) [BCM93003.1]; IAD21_02594 (XlY) [BCM90734.1]
PL10 (1): IAD21_05846 [BCM93951.1]
PL11 (1): IAD21_05844 (YesW) [BCM93949.1]
PL35 (2): IAD21_05512 [BCM93621.1]; IAD21_00134 [BCM88303.1]
PL37 (1): IAD21_00133 [BCM88302.1]
PL40 (1): IAD21_06084 [BCM94181.1]
PL42 (2): IAD21_05195 [BCM93304.1]; IAD21_05837 [BCM93942.1]
PLnc (9): IAD21_00793 [BCM88951.1]; IAD21_00808 [BCM88966.1]; IAD21_00156 [BCM88325.1]; IAD21_00787 [BCM88945.1]; IAD21_06356 [BCM94449.1]; IAD21_05401 [BCM93510.1]; IAD21_00777 [BCM88935.1]; IAD21_00348 [BCM88515.1]; IAD21_00795 [BCM88953.1]
CE4 (2): IAD21_03505 (Pgda_1) [BCM91630.1]; IAD21_04169 (Pgda_2) [BCM92290.1]
CE7 (1): IAD21_03447 (AxeA) [BCM91572.1]
CE8 (1): IAD21_05187 (PemA) [BCM93296.1]
CE9 (1): IAD21_05666 (Agaa_4) [BCM93775.1]
CE11 (1): IAD21_01035 (LpxC) [BCM89191.1]
CE12 (3): IAD21_05847 (Yesy_2) [BCM93952.1]; IAD21_05543 (Rhgt_2) [BCM93652.1]; IAD21_05391 (Yesy_1) [BCM93500.1]
CE12+CE12+CE12 (1): IAD21_04810 (Rhgt_1) [BCM92926.1]
CE15 (3): IAD21_05649 [BCM93758.1]; IAD21_05849 (fragment) [BCM93954.1]; IAD21_04503 [BCM92621.1]
CE20 (8): IAD21_06322 [BCM94415.1]; IAD21_00798 (fragment) [BCM88956.1]; IAD21_00119 [BCM88288.1]; IAD21_03901 [BCM92022.1]; IAD21_05539 (fragment) [BCM93648.1]; IAD21_04589 [BCM92707.1]; IAD21_06157 [BCM94254.1]; IAD21_04869 [BCM92984.1]
CBM2+CBM2 (1): IAD21_01329 (Cele_1) [BCM89483.1]
CBM4+GH148 (1): IAD21_05963 [BCM94066.1]
CBM6 (1): IAD21_03746 [BCM91869.1]
CBM8+GH51+CBM2 (1): IAD21_01584 (EngD) [BCM89737.1]
CBM13 (3): IAD21_02460 [BCM90606.1]; IAD21_04330 [BCM92450.1]; IAD21_04576 [BCM92694.1]
CBM13+CBM13 (1): IAD21_00661 [BCM88819.1]
CBM32 (2): IAD21_01553 [BCM89706.1]; IAD21_03439 [BCM91564.1]
CBM32+GH2 (1): IAD21_00766 (Lacz_1) [BCM88924.1]
CBM32+GH29 (1): IAD21_04596 [BCM92714.1]
CBM32+GH95 (1): IAD21_04598 [BCM92716.1]
CBM35+GH26 (1): IAD21_01474 (ManA) [BCM89627.1]
CBM38+GH32 (2): IAD21_06225 (Sacc_5) [BCM94318.1]; IAD21_05409 (Sacc_4) [BCM93518.1]
CBM48+GH13 (1): IAD21_06135 (GlgX) [BCM94232.1]
CBM50+CBM50 (1): IAD21_03565 (MepS) [BCM91690.1]
CBM51 (1): IAD21_04599 [BCM92717.1]
CBM51+GH2 (1): IAD21_04677 (Lacz_8) [BCM92795.1]
CBM51+GH27 (2): IAD21_05891 (Agaa_5) [BCM93996.1]; IAD21_03819 (Agaa_2) (fragment) [BCM91941.1]
CBM51+GH36 (1): IAD21_06324 (Agaa_8) [BCM94417.1]
CBM51+GH43 (2): IAD21_04438 [BCM92556.1]; IAD21_03103 [BCM91239.1]
CBM66 (1): IAD21_01676 [BCM89828.1]
CBM67+GH78 (2): IAD21_01615 [BCM89768.1]; IAD21_05422 [BCM93531.1]
CBM85+GH10 (2): IAD21_05647 (Rsgi6_3) [BCM93756.1]; IAD21_04444 (Rsgi6_2) [BCM92562.1]
CBM85+GH10+CBM85+GH10 (1): IAD21_02282 (Rsgi6_1) [BCM90429.1]
CBM108 (2): IAD21_05427 [BCM93536.1]; IAD21_01914 [BCM90063.1]
CBMnc (2): IAD21_04595 [BCM92713.1]; IAD21_00517 [BCM88676.1]